Glutathione metabolism - Paenibacillus elgii
KEGG pathway pelg00480
Organism: Paenibacillus elgii (Prokaryotes > Bacteria > Bacilli > Paenibacillus)
The steps and any description are KEGG's general ones. This genome's genes are matched to them by orthology.
Only part of this genome's gene assignments is listed here.
Class: Metabolism > Metabolism of other amino acids

Reactions:
- Glutathione => Glutathione disulfide. Hydrogen peroxide + 2 Glutathione <=> Glutathione disulfide + 2 H2O (R00274, EC 1.11.1.9). Catalysed by glutathione peroxidase: ACJ7K1_12130.
- Glutathione => Cys-Gly + L-Glutamate. Glutathione + H2O <=> Cys-Gly + L-Glutamate (R00494, EC 3.4.19.13). Catalysed by gamma-glutamyltranspeptidase / glutathione hydrolase: ggt (ACJ7K1_28190).
- Glutathione + L-Amino acid => (5-L-Glutamyl)-L-amino acid + Cys-Gly. Glutathione + L-Amino acid <=> Cys-Gly + (5-L-Glutamyl)-L-amino acid (R01262, EC 2.3.2.2). Catalysed by gamma-glutamyltranspeptidase / glutathione hydrolase: ggt.
- R-S-Glutathione => R-S-Cysteinylglycine + L-Glutamate. R-S-Glutathione + H2O <=> R-S-Cysteinylglycine + L-Glutamate (R03916, EC 2.3.2.2). Catalysed by gamma-glutamyltranspeptidase / glutathione hydrolase: ggt.
- NADP+ => NADPH. Isocitrate + NADP+ <=> 2-Oxoglutarate + CO2 + NADPH + H+ (R00267, EC 1.1.1.42). Catalysed by isocitrate dehydrogenase: icd (ACJ7K1_08515).
- NADP+ => NADPH. 6-Phospho-D-gluconate + NADP+ <=> D-Ribulose 5-phosphate + CO2 + NADPH + H+ (R01528, EC 1.1.1.44). Catalysed by 6-phosphogluconate dehydrogenase: gndA (ACJ7K1_19640), gnd (ACJ7K1_20750).
- NADP+ => NADPH. beta-D-Glucose 6-phosphate + NADP+ <=> D-Glucono-1,5-lactone 6-phosphate + NADPH + H+ (R02736, EC 1.1.1.363, 1.1.1.49). Catalysed by glucose-6-phosphate 1-dehydrogenase: zwf (ACJ7K1_26065).
- Putrescine => Spermidine. S-Adenosylmethioninamine + Putrescine <=> 5'-Methylthioadenosine + Spermidine (R01920, EC 2.5.1.16). Catalysed by spermidine synthase: speE (ACJ7K1_30525).
- Cadaverine => Aminopropylcadaverine. S-Adenosylmethioninamine + Cadaverine <=> 5'-Methylthioadenosine + Aminopropylcadaverine (R08359, EC 2.5.1.16). Catalysed by spermidine synthase: speE.
